Riboflavin metabolism in Bacteroides stercorirosoris (metagenomic species pangenome msp_1737)
Subsystem of Gut microbiome atlas model msp_1737, a genome-scale metabolic model of Bacteroides stercorirosoris (metagenomic species pangenome msp_1737). It holds 11 reactions.
The model file names no subsystems; reactions are grouped by the subsystem or pathway that their identifiers have in BiGG, VMH, KEGG or MetaCyc, so a group may be only a fragment of its pathway.

1. GTP 7,8-8,9-dihydrolase (pyrophosphate-forming), EC 3.5.4.25
   3 H2O + GTP → PPi + Formate + H+ + 2,5-Diamino-6-(5'-phosphoribosylamino)-4-pyrimidineone  (cytosol)

2. 2,5-Diamino-6-hydroxy-4-(5-phosphoribosylamino)-pyrimidine, EC 3.5.4.26
   H2O + H+ + 2,5-Diamino-6-(5'-phosphoribosylamino)-4-pyrimidineone → NH3 + 5-Amino-6--5-phosphoribosylaminouracil  (cytosol)

3. 5-amino-6-(5-phosphoribitylamino)uracil:NADP+ 1'-oxidoreductase, EC 1.1.1.193
   NADPH + H+ + 5-Amino-6--5-phosphoribosylaminouracil → NADP + 5-Amino-6--5-phosphoribitylaminouracil  (cytosol)

4. pyrimidine phosphatase, EC 3.1.3.-
   H2O + 5-Amino-6--5-phosphoribitylaminouracil → Phosphate + H+ + 4--1-D-Ribitylamino-5-aminouracil  (cytosol)

5. 6,7-Dimethyl-8-(1-D-ribityl)lumazine:6,7-dimethyl-8-(1-D-ribityl), EC 2.5.1.9
   4--1-D-Ribitylamino-5-aminouracil + 3-4-dihydroxy-2-butanone4-phosphate ⇌ 2 H2O + Phosphate + H+ + 6-7-Dimethyl-8--1-D-ribityllumazine  (cytosol)

6. 6,7-Dimethyl-8-(1-D-ribityl)lumazine:6,7-dimethyl-8-(1-D-ribityl), EC 2.5.1.9
   2 6-7-Dimethyl-8--1-D-ribityllumazine → Riboflavin + 4--1-D-Ribitylamino-5-aminouracil  (cytosol)

7. ATP:riboflavin 5'-phosphotransferase, EC 2.7.1.26
   ATP + Riboflavin → ADP + FMN  (cytosol)

8. FAD nucleotidohydrolase, EC 3.6.1.9, 3.6.1.18
   AMP + FMN → H2O + FAD  (cytosol)

9. ATP:FMN adenylyltransferase, EC 2.7.7.2
   ATP + FMN → PPi + FAD  (cytosol)

10. Riboflavin-5-phosphate phosphohydrolase (acid optimum), EC 3.1.3.2
   H2O + FMN → Phosphate + H+ + Riboflavin  (cytosol)

11. 3,4-Dihydroxy-2-butanone 4-phosphate synthase, EC 4.1.99.12
   D-Ribulose5-phosphate → Formate + H+ + 3-4-dihydroxy-2-butanone4-phosphate  (cytosol)